# Aminobenzoate degradation - Mergibacter septicus
KEGG pathway msep00627
Organism: Mergibacter septicus (Prokaryotes > Bacteria > other Gammaproteobacteria > Mergibacter)
Derived from the reference map by orthology, which does not show that the pathway is active here.
Only part of this genome's gene assignments is listed here.
Class: Metabolism > Xenobiotics biodegradation and metabolism

Reactions:
  Phenol => 4-Hydroxybenzoate. 4-Hydroxybenzoate <=> Phenol + CO2 (R01238, EC 4.1.1.61). Catalysed by flavin prenyltransferase: CEP49_01755.
